Organism: Marinomonas profundimaris. Proteins placed by automatic annotation (unreviewed entries).

Sub-pathway: CoA from (R)-pantothenate
Step 1 of 5: pantothenate kinase (EC 2.7.1.33). Genes: coaX (D104_06990, W1RVK0)
  (R)-pantothenate + ATP = (R)-4'-phosphopantothenate + ADP + H(+) [RHEA:16373]
Step 3 of 5: phosphopantothenoylcysteine decarboxylase (EC 4.1.1.36); phosphopantothenate--cysteine ligase (CTP) (EC 6.3.2.5). Genes: coaBC (D104_08015, W1S0P1)
  N-[(R)-4-phosphopantothenoyl]-L-cysteine + H(+) = (R)-4'-phosphopantetheine + CO2 [RHEA:16793]
  (R)-4'-phosphopantothenate + L-cysteine + CTP = N-[(R)-4-phosphopantothenoyl]-L-cysteine + CMP + diphosphate + H(+) [RHEA:19397]
Step 4 of 5: pantetheine-phosphate adenylyltransferase (EC 2.7.7.3). Genes: coaD (D104_08190, W1RV46)
  (R)-4'-phosphopantetheine + ATP + H(+) = 3'-dephospho-CoA + diphosphate [RHEA:19801]
Step 5 of 5: dephospho-CoA kinase (EC 2.7.1.24). Genes: coaE (D104_10260, W1RWP8)
  3'-dephospho-CoA + ATP = ADP + CoA + H(+) [RHEA:18245]

Pathway: coenzyme A biosynthesis (cofactor biosynthesis) in Marinomonas profundimaris.
